Organism: Nitrosotalea sinensis. Proteins placed by automatic annotation (unreviewed entries).

Other members. Genes: NSIN_10240 (A0A2H1EF78)

Pathway: protein glycosylation (protein modification) in Nitrosotalea sinensis.
